Iron-sulfur cluster biosynthesis in Thermogemmatispora aurantia

Class: Cofactor biosynthesis. Proteins placed by automatic annotation (unreviewed entries).

Member: cysteine desulfurase (EC 2.8.1.7). Genes: iscS (KTAU_17090, A0A5J4K7K7)
  (sulfur carrier)-H + L-cysteine = (sulfur carrier)-SH + L-alanine [RHEA:43892]
